A KEGG organism pathway
Organism: Prochlorococcus sp. MIT 0604 (Prokaryotes > Bacteria > Cyanobacteriota > Prochlorococcus)
The steps and any description are KEGG's general ones. This genome's genes are matched to them by orthology.

[Reaction sequence 1]
(1) beta-D-Glucose 6-phosphate => D-Glucono-1,5-lactone 6-phosphate. beta-D-Glucose 6-phosphate + NADP+ <=> D-Glucono-1,5-lactone 6-phosphate + NADPH + H+ (R02736, EC 1.1.1.363, 1.1.1.49). Catalysed by glucose-6-phosphate 1-dehydrogenase: EW14_1214. Alternatively: beta-D-Glucose 6-phosphate + NAD+ <=> D-Glucono-1,5-lactone 6-phosphate + NADH + H+ (R10907, EC 1.1.1.363). Catalysed by glucose-6-phosphate 1-dehydrogenase: EW14_1214.
(2) D-Glucono-1,5-lactone 6-phosphate => 6-Phospho-D-gluconate. D-Glucono-1,5-lactone 6-phosphate + H2O <=> 6-Phospho-D-gluconate (R02035, EC 3.1.1.31). Catalysed by 6-phosphogluconolactonase: EW14_0861.
(3) 6-Phospho-D-gluconate => D-Ribulose 5-phosphate. 6-Phospho-D-gluconate + NADP+ <=> D-Ribulose 5-phosphate + CO2 + NADPH + H+ (R01528, EC 1.1.1.44). Catalysed by 6-phosphogluconate dehydrogenase: EW14_0860. Alternatively: 6-Phospho-D-gluconate + NAD+ <=> D-Ribulose 5-phosphate + CO2 + NADH + H+ (R10221, EC 1.1.1.343). Catalysed by 6-phosphogluconate dehydrogenase: EW14_0860.
(4) D-Ribulose 5-phosphate <=> D-Xylulose 5-phosphate (R01529, EC 5.1.3.1). Catalysed by ribulose-phosphate 3-epimerase: EW14_0856.
(5) From the product of step 3: D-Ribulose 5-phosphate <=> D-Ribose 5-phosphate. D-Ribose 5-phosphate <=> D-Ribulose 5-phosphate (R01056, EC 5.3.1.6). Catalysed by ribose 5-phosphate isomerase A: EW14_1830.
(6) D-Ribose 5-phosphate + D-Xylulose 5-phosphate <=> Sedoheptulose 7-phosphate + D-Glyceraldehyde 3-phosphate. Sedoheptulose 7-phosphate + D-Glyceraldehyde 3-phosphate <=> D-Ribose 5-phosphate + D-Xylulose 5-phosphate (R01641, EC 2.2.1.1). Catalysed by transketolase: EW14_1968.
(7) Sedoheptulose 7-phosphate + D-Glyceraldehyde 3-phosphate <=> D-Erythrose 4-phosphate + D-Fructose 6-phosphate (R08575, EC 2.2.1.2). Catalysed by transaldolase: EW14_0565.
(8) D-Erythrose 4-phosphate + D-Xylulose 5-phosphate <=> D-Fructose 6-phosphate + D-Glyceraldehyde 3-phosphate. D-Fructose 6-phosphate + D-Glyceraldehyde 3-phosphate <=> D-Erythrose 4-phosphate + D-Xylulose 5-phosphate (R01067, EC 2.2.1.1). Catalysed by transketolase: EW14_1968.
(9) D-Fructose 6-phosphate <=> alpha-D-Glucose 6-phosphate. alpha-D-Glucose 6-phosphate <=> D-Fructose 6-phosphate (R13199, EC 5.3.1.9). Catalysed by glucose-6-phosphate isomerase: EW14_1002.
(10) alpha-D-Glucose 6-phosphate <=> beta-D-Glucose 6-phosphate (R02739, EC 5.3.1.9). Catalysed by glucose-6-phosphate isomerase: EW14_1002.

[Further reactions]
D-Fructose 1,6-bisphosphate <=> D-Glyceraldehyde 3-phosphate. D-Fructose 1,6-bisphosphate <=> Glycerone phosphate + D-Glyceraldehyde 3-phosphate (R01068, EC 4.1.2.13). Catalysed by fructose-bisphosphate aldolase, class I: EW14_0873; fructose-bisphosphate aldolase, class II: EW14_0872.
2-Dehydro-3-deoxy-6-phospho-D-gluconate <=> D-Glyceraldehyde 3-phosphate + Pyruvate (R05605, EC 4.1.2.14). Catalysed by 2-dehydro-3-deoxyphosphogluconate aldolase / (4S)-4-hydroxy-2-oxoglutarate aldolase: EW14_0269.
D-Ribose 5-phosphate <=> 5-Phospho-alpha-D-ribose 1-diphosphate. ATP + D-Ribose 5-phosphate <=> AMP + 5-Phospho-alpha-D-ribose 1-diphosphate (R01049, EC 2.7.6.1). Catalysed by ribose-phosphate pyrophosphokinase: EW14_1220.
D-Fructose 1,6-bisphosphate => D-Fructose 6-phosphate. D-Fructose 1,6-bisphosphate + H2O <=> D-Fructose 6-phosphate + Orthophosphate (R00762, EC 3.1.3.11). Catalysed by fructose-1,6-bisphosphatase II / sedoheptulose-1,7-bisphosphatase: EW14_0857.
alpha-D-Glucose 6-phosphate <=> beta-D-Fructose 6-phosphate (R02740, EC 5.3.1.9). Catalysed by glucose-6-phosphate isomerase: EW14_1002.
alpha-D-Ribose 1-phosphate <=> D-Ribose 5-phosphate (R01057, EC 5.4.2.2). Catalysed by phosphoglucomutase: EW14_0096.
2-Deoxy-D-ribose 5-phosphate <=> D-Glyceraldehyde 3-phosphate. 2-Deoxy-D-ribose 5-phosphate <=> D-Glyceraldehyde 3-phosphate + Acetaldehyde (R01066, EC 4.1.2.4). Catalysed by deoxyribose-phosphate aldolase: EW14_0437.

The pathway described above: Pentose phosphate pathway - Prochlorococcus sp. MIT 0604
KEGG pathway prc00030
Class: Metabolism > Carbohydrate metabolism

[Modules complete in this genome]
Pentose phosphate pathway (Pentose phosphate cycle) (M00004)
PRPP biosynthesis, ribose-5P => PRPP (M00005)
Pentose phosphate pathway, oxidative phase, glucose-6P => ribulose-5P (M00006)
Pentose phosphate pathway, non-oxidative phase, fructose-6P => ribose-5P (M00007)
